L-phenylalanine degradation in Origma solitaria

Class: Amino-acid degradation. Proteins placed by automatic annotation (unreviewed entries).

Sub-pathway: acetoacetate and fumarate from L-phenylalanine
Step 1 of 6: phenylalanine 4-monooxygenase (EC 1.14.16.1). Genes: Pah (ORISOL_R09627, A0A7K6DAH9)
  (6R)-L-erythro-5,6,7,8-tetrahydrobiopterin + L-phenylalanine + O2 = (4aS,6R)-4a-hydroxy-L-erythro-5,6,7,8-tetrahydrobiopterin + L-tyrosine [RHEA:20273]
Step 2 of 6: tyrosine transaminase (EC 2.6.1.5); aromatic-amino-acid transaminase (EC 2.6.1.57). Genes: Tat (ORISOL_R09826, A0A7K6CN56)
  L-tyrosine + 2-oxoglutarate = 3-(4-hydroxyphenyl)pyruvate + L-glutamate [RHEA:15093]
Step 4 of 6: homogentisate 1,2-dioxygenase (EC 1.13.11.5). Genes: Hgd (ORISOL_R14992, A0A7K6CVZ3)
  homogentisate + O2 = 4-maleylacetoacetate + H(+) [RHEA:15449]
Step 5 of 6: maleylacetoacetate isomerase (EC 5.2.1.2); glutathione transferase (EC 2.5.1.18). Genes: Gstz1 (ORISOL_R11241, A0A7K6D752)
  4-maleylacetoacetate = 4-fumarylacetoacetate [RHEA:14817]
  RX + glutathione = an S-substituted glutathione + a halide anion + H(+) [RHEA:16437]
Step 6 of 6: fumarylacetoacetase (EC 3.7.1.2). Genes: Fah (ORISOL_R03494, A0A7K6CRM0)
  4-fumarylacetoacetate + H2O = acetoacetate + fumarate + H(+) [RHEA:10244]
